Phospholipid biosynthesis in Geoalkalibacter subterraneus Red1

Genome GCF_000827125.1 (Thermodesulfobacteriota); 5 of 8 orthologous groups present.

- PlsC, 1-acyl-sn-glycerol-3-phosphate acyltransferase (COG0204; EC 2.3.1.51): GSUB_RS03170 (WP_040199158.1, 236 aa), GSUB_RS13810 (WP_040201328.1, 259 aa)
  a 1-acyl-sn-glycero-3-phosphate + an acyl-CoA = a 1,2-diacyl-sn-glycero-3-phosphate + CoA
- Cls, Phosphatidylserine/phosphatidylglycerophosphate/cardiolipin synthase (COG1502; EC 2.7.8.8): GSUB_RS00555 (WP_052464281.1, 590 aa), GSUB_RS08840 (WP_200890130.1, 463 aa), GSUB_RS15700 (WP_052465004.1, 476 aa)
  a CDP-1,2-diacyl-sn-glycerol + L-serine = a 1,2-diacyl-sn-glycero-3-phospho-L-serine + CMP + H(+)
- Psd, Phosphatidylserine decarboxylase (COG0688; EC 4.1.1.65): GSUB_RS10910 (WP_040200807.1, 214 aa)
  a 1,2-diacyl-sn-glycero-3-phospho-L-serine + H(+) = a 1,2-diacyl-sn-glycero-3-phosphoethanolamine + CO2
- PgsA, Phosphatidylglycerophosphate synthase (COG0558; EC 2.7.8.5): GSUB_RS01965 (WP_052464378.1, 446 aa)
  a CDP-1,2-diacyl-sn-glycerol + sn-glycerol 3-phosphate = a 1,2-diacyl-sn-glycero-3-phospho-(1'-sn-glycero-3'-phosphate) + CMP + H(+)
- PgpA, Phosphatidylglycerophosphatase A (COG1267; EC 3.1.3.27): GSUB_RS03135 (WP_040199151.1, 152 aa)
  a 1,2-diacyl-sn-glycero-3-phospho-(1'-sn-glycero-3'-phosphate) + H2O = a 1,2-diacyl-sn-glycero-3-phospho-(1'-sn-glycerol) + phosphate
Not found in this genome: PlsB (COG2937), CdsA (COG0575), PgpB (COG0671)
